# 29983.t000057 targets

Organism: Ricinus communis
Source: PlantRegMap
Method: promoter scan with the factor's binding motif, no further support

Genes with the motif in their promoter (247):
27401.t000009, 27403.t000001, 27431.t000002, 27442.t000003, 27446.t000025, 27462.t000002, 27466.t000001, 27490.t000002, 27490.t000004, 27580.t000002, 27586.t000001, 27628.t000001, 27659.t000004, 27668.t000003, 27672.t000004, 27675.t000002, 27823.t000003, 27915.t000002, 27923.t000003, 27924.t000001, 27939.t000001, 28003.t000002, 28082.t000005, 28226.t000012, 28279.t000003,
28353.t000003, 28374.t000002, 28435.t000001, 28452.t000001, 28492.t000008, 28525.t000015, 28554.t000001, 28629.t000007, 28641.t000004, 28684.t000001, 28753.t000004, 28842.t000019, 28976.t000006, 28991.t000001, 28992.t000001, 29003.t000002, 29005.t000006, 29100.t000008, 29158.t000004, 29328.t000001, 29360.t000002, 29586.t000035, 29625.t000050, 29628.t000036, 29629.t000086,
29647.t000070, 29656.t000001, 29681.t000042, 29692.t000011, 29693.t000013, 29703.t000050, 29706.t000021, 29719.t000007, 29739.t000100, 29765.t000037, 29773.t000007, 29781.t000001, 29791.t000012, 29794.t000133, 29799.t000004, 29801.t000065, 29822.t000149, 29838.t000053, 29842.t000187, 29847.t000003, 29852.t000021, 29883.t000050, 29889.t000132, 29889.t000133, 29889.t000180,
29904.t000108, 29908.t000079, 29908.t000116, 29912.t000094, 29912.t000305, 29929.t000001, 29932.t000010, 29943.t000008, 30026.t000036, 30027.t000004, 30042.t000011, 30068.t000089, 30068.t000105, 30075.t000024, 30076.t000214, 30115.t000032, 30131.t000437, 30131.t000438, 30138.t000018, 30138.t000092, 30147.t000298, 30170.t000196, 30170.t000320, 30170.t000414, 30170.t000718,
30170.t000788, 30171.t000001, 30174.t000017, 30174.t000068, 30174.t000128, 30174.t000425, 30190.t000046, 30193.t000019, 30198.t000015, 30198.t000031, 30198.t000032, 30248.t000001, 30261.t000001, 30324.t000002, 30332.t000001, 30333.t000002, 30552.t000002, 30634.t000001, 30725.t000001, 31034.t000001, 31107.t000001, 31113.t000001, 31158.t000001, 31185.t000002, 31202.t000002,
31236.t000002, 31372.t000001, 31372.t000002, 31388.t000001, 31422.t000002, 31438.t000002, 31508.t000001, 31508.t000002, 31523.t000001, 32172.t000001, 32209.t000002, 32291.t000002, 32382.t000002, 32382.t000004, 32531.t000001, 32878.t000001, 32909.t000002, 32965.t000001, 32965.t000002, 33087.t000002, 33161.t000002, 33234.t000001, 33261.t000001, 33261.t000002, 33267.t000002,
33315.t000001, 33496.t000002, 33521.t000002, 33521.t000003, 33821.t000001, 33826.t000001, 33826.t000002, 33828.t000002, 33960.t000002, 34172.t000002, 34172.t000003, 34198.t000002, 34236.t000002, 34430.t000001, 34443.t000002, 34456.t000001, 34577.t000002, 34806.t000001, 34806.t000002, 34811.t000003, 34920.t000001, 34945.t000001, 35036.t000001, 35102.t000001, 35102.t000002,
35289.t000002, 35358.t000001, 35543.t000001, 35547.t000002, 35792.t000002, 35853.t000001, 35853.t000002, 35908.t000002, 36016.t000002, 36084.t000001, 36209.t000001, 36953.t000001, 36989.t000001, 37319.t000001, 39448.t000002, 39500.t000001, 39709.t000001, 39860.t000002, 39948.t000003, 40362.t000001, 40709.t000002, 40772.t000001, 42430.t000002, 42480.t000001, 42682.t000001,
42816.t000001, 42816.t000002, 42993.t000003, 44011.t000002, 44090.t000001, 44090.t000002, 45127.t000001, 45450.t000001, 45603.t000002, 45919.t000002, 46755.t000001, 47638.t000001, 47831.t000001, 47935.t000002, 48992.t000002, 49355.t000002, 49854.t000002, 49854.t000003, 49961.t000002, 50428.t000001, 50598.t000001, 51111.t000001, 51111.t000002, 51433.t000002, 51433.t000003,
51448.t000001, 51811.t000001, 51811.t000002, 52918.t000001, 53553.t000002, 53726.t000001, 53869.t000002, 53916.t000002, 54160.t000001, 54171.t000001, 55040.t000002, 55305.t000002, 55693.t000002, 56958.t000001, 57404.t000002, 57653.t000001, 58645.t000001, 58751.t000001, 59362.t000002, 59748.t000001, 60437.t000001, 60437.t000002
